# Apoptosis - fly - Phycodurus eques (leafy seadragon)
KEGG pathway pee04214
Organism: Phycodurus eques (leafy seadragon) (Eukaryotes > Animals > Fishes > other Teleostei)
Projected from a reference pathway through KEGG orthologs, so not all of it need apply to this organism.
Class: Cellular Processes > Cell growth and death

Apoptosis, or programmed cell death, is a critical factor in homeostasis in all multicellular organisms, playing a crucial role in removing excess unwanted cells without stimulation of an immune response. Caspases are the central components of the apoptotic response. In Drosophila, Dark promotes activation of the initiator caspase Dronc. Drosophila inhibitor of apoptosis protein 1 (DIAP1) inhibits Dronc and the effector caspases Drice and Dcp-1. RHG family proteins such as Rpr, Hid, Grim, Sickle, and Jafrac-2 promote cell death, in part by disrupting DIAP1's ability to inhibit caspase activity. Proapoptotic proteins such as caspases and RHG proteins are regulated through multiple pathways. The Drosophila steroid hormone ecdysone mediates cell death by controling the up-regulation of a number of proapoptotic genes. Cytotoxic stress such as DNA damage can activate P53, which in turn induces the expression of RHG genes. Eiger can initiate cell death through an IAP-sensitive cell death pathway via JNK signaling. Hid, a member of the RHG family, is negatively regulated by the epidermal growth factor (EGF) receptor-dependent survival signaling and positively regulated by the tumor suppressors Hippo, Salvador, and Warts.

Interactions and regulation (reference wiring, genes placed by orthology)
* Key: -> activation, -| inhibition, => induced expression, =| repressed expression, --- binding, -+- dissociation, ..> indirect effect, -/- lost interaction, ... state change.
* elf2b group (elf2b, elf1, 133408166 [ELF1_2_4], 133411774 [ELF1_2_4]) => casp7/133413648 [CASP7]
* prdx4 -| xiap
* xiap -| casp7/133413648 [CASP7]; traf4a
* casp7/133413648 [CASP7] -| btf3/133399983 [EGD1]; lmnb2/lmnb1/133405908 [LMNB]; eif5; parp1
* traf4a -> map3k5/si:ch211-1i11.3
* map3k5/si:ch211-1i11.3 -> mapk9 group (mapk9, mapk8a, mapk10, mapk8b) (indirect effect)
* mapk9 group -> jun/june/133411290 [JUN] (phosphorylation)
* jun/june/133411290 [JUN] => dusp10
* dusp10 -| mapk9 group
* eif2ak3 -> atf4a/atf4b
* atf4a/atf4b -| xiap (repression)
* 133412715 [HTRA2] -| xiap
* casp10/casp8 -> casp7/133413648 [CASP7]
* egfra/133396747 [EGFR] -> kras/zgc:55558
* kras/zgc:55558 -> braf
* braf -> mapk1/mapk3
* the complex of stk3 + sav1 + lats2/lats1 -| xiap (repression)
* atm -> tp63
* atr -> tp63
* traf6 -> the complex of tab2 + map3k7
* map3k7 -> map2k7 (phosphorylation)
* map2k7 -> mapk9 group (phosphorylation)

Genes
* 133399983: transcription factor BTF3-like [K01527]
* btf3 (133413900): transcription factor BTF3 [K01527]
* apaf1 (133397335): apoptotic protease-activating factor [K02084]
* boka (133406359): Bcl-2-related ovarian killer protein [K02561]
* bokb (133411898): Bcl-2-related ovarian killer protein [K02561]
* traf6 (133399116): TNF receptor-associated factor 6 isoform X1 [K03175; EC 2.3.2.27]
* eif5 (133412377): translation initiation factor 5 [K03262]
* prdx4 (133415850): peroxiredoxin-4 isoform X1 [K03386; EC 1.11.1.24]
* 133396747: melanoma receptor tyrosine-protein kinase-like isoform X1 [K04361; EC 2.7.10.1]
* egfra (133411354): epidermal growth factor receptor [K04361; EC 2.7.10.1]
* braf (133396939): serine/threonine-protein kinase B-raf isoform X1 [K04365; EC 2.7.11.1]
* mapk1 (133400250): mitogen-activated protein kinase 1 [K04371; EC 2.7.11.24]
* mapk3 (133414520): mitogen-activated protein kinase 3 [K04371; EC 2.7.11.24]
* atf4a (133404514): cyclic AMP-dependent transcription factor ATF-4 isoform X1 [K04374]
* atf4b (133415417): activating transcription factor 4b [K04374]
* 133413648: caspase-7-like isoform X1 [K04397; EC 3.4.22.60]
* casp7 (133417576): caspase-7 [K04397; EC 3.4.22.60]
* casp10 (133410341): caspase-8 isoform X1 [K04398; EC 3.4.22.61]
* casp8 (133411301): caspase-8 isoform X1 [K04398; EC 3.4.22.61]
* tab2 (133416740): TGF-beta-activated kinase 1 and MAP3K7-binding protein 2 isoform X1 [K04404]
* stk3 (133396079): serine/threonine-protein kinase 3 [K04412]
* si:ch211-1i11.3 (133401281): mitogen-activated protein kinase kinase kinase 5 isoform X1 [K04426; EC 2.7.11.25]
* map3k5 (133416918): mitogen-activated protein kinase kinase kinase 5 isoform X1 [K04426; EC 2.7.11.25]
* map3k7 (133416795): mitogen-activated protein kinase kinase kinase 7 isoform X1 [K04427; EC 2.7.11.25]
* map2k7 (133403602): dual specificity mitogen-activated protein kinase kinase 7 isoform X1 [K04431; EC 2.7.12.2]
* mapk9 (133407378): mitogen-activated protein kinase 9 [K04440; EC 2.7.11.24]
* mapk8a (133409637): LOW QUALITY PROTEIN: mitogen-activated protein kinase 8 [K04440; EC 2.7.11.24]
* mapk10 (133413369): mitogen-activated protein kinase 10 isoform X1 [K04440; EC 2.7.11.24]
* mapk8b (133417593): mitogen-activated protein kinase 8 isoform X1 [K04440; EC 2.7.11.24]
* jun (133406080): transcription factor AP-1 [K04448]
* 133411290: transcription factor Jun-like [K04448]
* june (133413725): junE proto-oncogene, AP-1 transcription factor subunit [K04448]
* xiap (133407309): E3 ubiquitin-protein ligase XIAP isoform X1 [K04725; EC 2.3.2.27]
* aifm1 (133415752): apoptosis-inducing factor 1 [K04727; EC 1.-.-.-]
* atm (133404855): serine-protein kinase ATM isoform X1 [K04728; EC 2.7.11.1]
* tspo (133408575): translocator protein [K05770]
* mfn2 (133408082): mitofusin-2 [K06030; EC 3.6.5.-]
* atr (133412413): serine/threonine-protein kinase ATR [K06640; EC 2.7.11.1]
* lmnb2 (133405907): lamin-B2 [K07611]
* 133405908: lamin-B2-like isoform X1 [K07611]
* lmnb1 (133413673): lamin-B1 isoform X1 [K07611]
* kras (133403059): GTPase KRas isoform X1 [K07827]
* zgc:55558 (133414337): GTPase KRas isoform X1 [K07827]
* rhot1b (133404234): mitochondrial Rho GTPase 1 [K07870; EC 3.6.5.-]
* 133415174: mitochondrial Rho GTPase 1 [K07870; EC 3.6.5.-]
* 133412715: serine protease HTRA2, mitochondrial-like isoform X1 [K08669; EC 3.4.21.108]
* lats2 (133410463): serine/threonine-protein kinase LATS2 isoform X1 [K08791; EC 2.7.11.1]
* lats1 (133417015): serine/threonine-protein kinase LATS1 [K08791; EC 2.7.11.1]
* eif2ak3 (133412640): eukaryotic translation initiation factor 2-alpha kinase 3 [K08860; EC 2.7.11.1]
* elf2b (133403643): ETS-related transcription factor Elf-2b isoform X1 [K09428]
* elf1 (133407323): ETS-related transcription factor Elf-1 [K09428]
* 133408166: ETS-related transcription factor Elf-2-like isoform X1 [K09428]
* 133411774: ETS-related transcription factor Elf-1-like isoform X1 [K09428]
* traf4a (133404850): TNF receptor-associated factor 4 [K09848]
* tp63 (133406026): tumor protein 63 isoform X1 [K10149]
* birc6 (133409908): baculoviral IAP repeat-containing protein 6 isoform X1 [K10586; EC 2.3.2.23]
* sav1 (133412773): scaffold protein salvador [K16686]
* 133397004: dynamin-1-like protein isoform X1 [K17065; EC 3.6.5.5]
* si:dkey-32e23.4 (133400025): dynamin-1-like protein isoform X1 [K17065; EC 3.6.5.5]
* dnm1l (133403271): dynamin-1-like protein isoform X1 [K17065; EC 3.6.5.5]
* dusp10 (133417255): dual specificity protein phosphatase 10 isoform X1 [K20216; EC 3.1.3.16, 3.1.3.48]
* parp1 (133417306): poly [ADP-ribose] polymerase 1 [K24070; EC 2.4.2.30]
